Organism: Lolium perenne
Source: MapMan bin assignment (PLAZA 5.0)

Genes assigned to this bin (4):
V3.Lp_chr4_0G20046, V3.Lp_chr4_0G22132, V3.Lp_chr5_0G12032, V3.Lp_chr6_0G15032

MapMan bin: Lipid metabolism > sphingolipid biosynthesis > ceramide synthase (LOH)
Identifier: 5.4.6
Parent bin: Lipid metabolism > sphingolipid biosynthesis
